Pathway: Two-component system - Lentilactobacillus terminaliae
KEGG pathway ltm02020
Organism: Lentilactobacillus terminaliae (Prokaryotes > Bacteria > Bacilli > Lentilactobacillus)
The steps and any description are KEGG's general ones. This genome's genes are matched to them by orthology.
Only part of this genome's gene assignments is listed here.
Class: Environmental Information Processing > Signal transduction

[Interactions and regulation (reference wiring, genes placed by orthology)]
* Orthophosphate is linked to O0236_003955 [phoR] (relation type not given).
* walK activates yycF by phosphorylation.

[Genes]
* citF (O0236_002300): citrate lyase subunit alpha / citrate CoA-transferase [K01643; EC 2.8.3.10]
* citE (O0236_002295): citrate lyase subunit beta / citryl-CoA lyase [K01644; EC 4.1.3.34]
* citD (O0236_002290): citrate lyase subunit gamma (acyl carrier protein) [K01646]
* wecB (O0236_003080): UDP-N-acetylglucosamine 2-epimerase (non-hydrolysing) [K01791; EC 5.1.3.14]
* citC (O0236_002285): [citrate (pro-3S)-lyase] ligase [K01910; EC 6.2.1.22]
* glnA (O0236_004880): glutamine synthetase [K01915; EC 6.3.1.2]
* dnaA (O0236_000330): chromosomal replication initiator protein [K02313]
* lrgB (O0236_003900): holin-like protein LrgB [K05339]
* citX (O0236_002305): holo-ACP synthase [K05964; EC 2.7.7.61]
* citG (O0236_002310): triphosphoribosyl-dephospho-CoA synthase [K05966; EC 2.4.2.52]
* O0236_003955: sensor histidine kinase [K07636; EC 2.7.13.3]
* walK (O0236_000405): two-component system, OmpR family, sensor histidine kinase VicK [K07652; EC 2.7.13.3]
* yycF (O0236_000400): two-component system, OmpR family, response regulator VicR [K07668]
* mprF (O0236_003730): phosphatidylglycerol lysyltransferase [K14205; EC 2.3.2.3]
